A KEGG organism pathway
Organism: Bordetella avium (Prokaryotes > Bacteria > Betaproteobacteria > Bordetella)
Projected from a reference pathway through KEGG orthologs, so not all of it need apply to this organism.

[Reaction sequence 1]
1. D-Fructose 6-phosphate => D-Glucosamine 6-phosphate. L-Glutamine + D-Fructose 6-phosphate <=> L-Glutamate + D-Glucosamine 6-phosphate (R00768, EC 2.6.1.16). Catalysed by glutamine---fructose-6-phosphate transaminase (isomerizing): glmS (BAV3270).
2. D-Glucosamine 6-phosphate <=> alpha-D-Glucosamine 1-phosphate. alpha-D-Glucosamine 1-phosphate <=> D-Glucosamine 6-phosphate (R02060, EC 5.4.2.10). Catalysed by phosphoglucosamine mutase: glmM (BAV0933).
3. alpha-D-Glucosamine 1-phosphate => N-Acetyl-alpha-D-glucosamine 1-phosphate. Acetyl-CoA + alpha-D-Glucosamine 1-phosphate <=> CoA + N-Acetyl-alpha-D-glucosamine 1-phosphate (R05332, EC 2.3.1.157). Catalysed by bifunctional UDP-N-acetylglucosamine pyrophosphorylase / glucosamine-1-phosphate N-acetyltransferase: glmU (BAV3275).
4. N-Acetyl-alpha-D-glucosamine 1-phosphate => UDP-N-acetyl-alpha-D-glucosamine. UTP + N-Acetyl-alpha-D-glucosamine 1-phosphate <=> Diphosphate + UDP-N-acetyl-alpha-D-glucosamine (R00416, EC 2.7.7.23). Catalysed by bifunctional UDP-N-acetylglucosamine pyrophosphorylase / glucosamine-1-phosphate N-acetyltransferase: glmU.
5. UDP-N-acetyl-alpha-D-glucosamine => UDP-N-acetyl-3-(1-carboxyvinyl)-D-glucosamine. Phosphoenolpyruvate + UDP-N-acetyl-alpha-D-glucosamine <=> UDP-N-acetyl-3-(1-carboxyvinyl)-D-glucosamine + Orthophosphate (R00660, EC 2.5.1.7). Catalysed by UDP-N-acetylglucosamine 1-carboxyvinyltransferase: murA (BAV2009), murA (BAV3312).
6. UDP-N-acetyl-3-(1-carboxyvinyl)-D-glucosamine => UDP-N-acetylmuramate. UDP-N-acetylmuramate + NAD+ <=> UDP-N-acetyl-3-(1-carboxyvinyl)-D-glucosamine + NADH + H+ (R03191, EC 1.3.1.98). Catalysed by UDP-N-acetylmuramate dehydrogenase: murB (BAV2727). Alternatively: UDP-N-acetylmuramate + NADP+ <=> UDP-N-acetyl-3-(1-carboxyvinyl)-D-glucosamine + NADPH + H+ (R03192, EC 1.3.1.98). Catalysed by UDP-N-acetylmuramate dehydrogenase: murB.

[Reaction sequence 2]
1. 1,6-Anhydro-N-acetyl-beta-muramate => N-Acetylmuramic acid 6-phosphate. ATP + 1,6-Anhydro-N-acetyl-beta-muramate + H2O <=> ADP + N-Acetylmuramic acid 6-phosphate (R12755, EC 2.7.1.170). Catalysed by anhydro-N-acetylmuramic acid kinase: BAV2965.
2. N-Acetylmuramic acid 6-phosphate => N-Acetylmuramate. N-Acetylmuramic acid 6-phosphate + H2O <=> N-Acetylmuramate + Orthophosphate (R11785, EC 3.1.3.105). Catalysed by N-acetyl-D-muramate 6-phosphate phosphatase: gph (BAV1344).
3. N-Acetylmuramate => N-Acetylmuramic acid alpha-1-phosphate. N-Acetylmuramate + ATP <=> N-Acetylmuramic acid alpha-1-phosphate + ADP (R11024, EC 2.7.1.221). Catalysed by N-acetylmuramate 1-kinase: BAV0693.
4. N-Acetylmuramic acid alpha-1-phosphate => UDP-N-acetylmuramate. N-Acetylmuramic acid alpha-1-phosphate + UTP <=> UDP-N-acetylmuramate + Diphosphate (R11025, EC 2.7.7.99). Catalysed by N-acetyl-alpha-D-muramate 1-phosphate uridylyltransferase: BAV0692.

[Reaction sequence 3]
1. D-Fructose 6-phosphate <=> D-Mannose 6-phosphate. D-Mannose 6-phosphate <=> D-Fructose 6-phosphate (R00772, EC 5.3.1.8). Catalysed by mannose-1-phosphate guanylyltransferase / mannose-6-phosphate isomerase: xanB (BAV2635).
2. D-Mannose 6-phosphate <=> D-Mannose 1-phosphate (R01818, EC 5.4.2.8). Catalysed by phosphomannomutase / phosphoglucomutase: pgm (BAV0520).
3. D-Mannose 1-phosphate <=> GDP-mannose. GTP + D-Mannose 1-phosphate <=> Diphosphate + GDP-mannose (R00885, EC 2.7.7.13). Catalysed by mannose-1-phosphate guanylyltransferase / mannose-6-phosphate isomerase: xanB.

[Reaction sequence 4 (genes listed for only part of it)]
1. alpha-D-Glucose => alpha-D-Glucose 6-phosphate. Reaction R01786 or R02189. No gene is listed for this step.
2. alpha-D-Glucose 6-phosphate <=> D-Glucose 1-phosphate. D-Glucose 1-phosphate <=> alpha-D-Glucose 6-phosphate (R00959, EC 5.4.2.2). Catalysed by phosphomannomutase / phosphoglucomutase: pgm.
3. D-Glucose 1-phosphate <=> UDP-glucose. UTP + D-Glucose 1-phosphate <=> Diphosphate + UDP-glucose (R00289, EC 2.7.7.9). Catalysed by UTP--glucose-1-phosphate uridylyltransferase: gtaB (BAV2767).

[Further reactions]
- UDP-glucose => UDP-glucuronate. UDP-glucose + H2O + 2 NAD+ <=> UDP-glucuronate + 2 NADH + 2 H+ (R00286, EC 1.1.1.22). Catalysed by UDPglucose 6-dehydrogenase: rkpK (BAV3273).
- UDP-N-acetyl-alpha-D-glucosamine <=> UDP-N-acetyl-D-galactosamine (R00418, EC 5.1.3.7). Catalysed by UDP-N-acetylglucosamine/UDP-N-acetyl-alpha-D-glucosaminouronate 4-epimerase: wbpP (BAV0512).
- N-Acetyl-D-glucosamine => N-Acetyl-alpha-D-glucosamine 1-phosphate. N-Acetyl-D-glucosamine + ATP <=> N-Acetyl-alpha-D-glucosamine 1-phosphate + ADP (R08968, EC 2.7.1.162, 2.7.1.-). Catalysed by N-acetylmuramate 1-kinase: BAV0693.
- Chitobiose => N-Acetyl-D-glucosamine. Chitobiose + H2O <=> 2 N-Acetyl-D-glucosamine (R00022, EC 3.2.1.52). Catalysed by beta-N-acetylhexosaminidase: nagZ (BAV2457).
- alpha-D-Glucose 6-phosphate <=> beta-D-Fructose 6-phosphate (R02740, EC 5.3.1.9). Catalysed by glucose-6-phosphate isomerase: pgi (BAV0519).
- alpha-D-Glucose 6-phosphate <=> D-Fructose 6-phosphate (R13199, EC 5.3.1.9). Catalysed by glucose-6-phosphate isomerase: pgi.
- D-Glucose 1-phosphate <=> CDP-glucose. CTP + D-Glucose 1-phosphate <=> Diphosphate + CDP-glucose (R00956, EC 2.7.7.33). Catalysed by glucose-1-phosphate cytidylyltransferase: rfbF (BAV1255).
- D-Glucose 1-phosphate => dTDP-glucose. dTTP + D-Glucose 1-phosphate <=> Diphosphate + dTDP-glucose (R02328, EC 2.7.7.24). Catalysed by glucose-1-phosphate thymidylyltransferase: rfbA (BAV1244).
- D-Mannose => D-Mannose 6-phosphate. Protein N(pi)-phospho-L-histidine + D-Mannose <=> Protein histidine + D-Mannose 6-phosphate (R02630, EC 2.7.1.191). Catalysed by mannose PTS system EIIA component: BAV1396.

[Compounds on the reference map, across all species]
UDP-glucose; D-Glucose; UDP-N-acetyl-alpha-D-glucosamine; UDP-alpha-D-galactose; D-Fructose 6-phosphate; D-Fructose; GDP-mannose; D-Glucose 1-phosphate; N-Acetyl-D-glucosamine; D-Mannose; UDP-glucuronate; D-Xylose; UDP-D-xylose; D-Glucuronate; UDP-N-acetyl-D-galactosamine; D-Arabinose; L-Arabinose; alpha-D-Glucose; D-Mannose 6-phosphate; GDP-L-fucose; D-Glucosamine; D-Galacturonate; D-Glucosamine 6-phosphate; N-Acetyl-D-glucosamine 6-phosphate; GDP-glucose; alpha-D-Galactose 1-phosphate; Chitin; ADP-glucose; CDP-glucose; UDP-D-galacturonate; D-Mannose 1-phosphate; N-Acetyl-D-mannosamine; alpha-D-Glucose 6-phosphate; Pectin; Chitosan; dTDP-glucose; UDP-L-arabinose; GDP-D-mannuronate; alpha-D-Galactose; L-Fucose; UDP-N-acetylmuramate; N-Acetyl-D-galactosamine; UDP-N-acetyl-D-mannosamine; UDP-apiose; Chitobiose; D-Galactosamine; GDP-L-galactose; 1,4-beta-D-Xylan; Arabinan; N-Acetylmuramate; L-Fucose 1-phosphate; UDP-alpha-D-galactofuranose; alpha-D-Xylose 1-phosphate; beta-L-Arabinose 1-phosphate; 1-Phospho-alpha-D-galacturonate; N-Acetyl-D-mannosamine 6-phosphate; N-Acetyl-alpha-D-glucosamine 1-phosphate; UDP-N-acetyl-3-(1-carboxyvinyl)-D-glucosamine; D-Glucuronate 1-phosphate; D-Glucosaminide; alpha-D-Glucosamine 1-phosphate; N-Acetyl-D-galactosamine 6-phosphate; D-Galactosamine 6-phosphate; UDP-6-sulfoquinovose; GDP-L-gulose; alpha-D-Arabinopyranose 1-phosphate; N-Acetylmuramic acid 6-phosphate; GDP-D-arabinopyranose; N-Acetyl-alpha-D-galactosamine 1-phosphate; UDP-L-arabinofuranose; 1,6-Anhydro-N-acetyl-beta-muramate; N-Acetylmuramic acid alpha-1-phosphate; alpha-D-Galactosamine 1-phosphate

Name of this pathway: Amino sugar and nucleotide sugar metabolism - Bordetella avium
KEGG pathway bav00520
Class: Metabolism > Glycan biosynthesis and metabolism

[Modules complete in this genome]
- UDP-GlcNAc biosynthesis, prokaryotes, Fru-6P => UDP-GlcNAc (M00909)
- UDP-MurNAc biosynthesis, Fru-6P => UDP-MurNAc (M00995)
- UDP-MurNAc biosynthesis, anhMurNAc => UDP-MurNAc (M00996)
- GDP-Man biosynthesis, Fru-6P => GDP-Man (M01000)

[Related pathways]
- Glycolysis / Gluconeogenesis; Pentose and glucuronate interconversions; Fructose and mannose metabolism; Galactose metabolism; Starch and sucrose metabolism; Streptomycin biosynthesis; Polyketide sugar unit biosynthesis; Acarbose and validamycin biosynthesis; Lipopolysaccharide biosynthesis; Biosynthesis of various nucleotide sugars; Peptidoglycan biosynthesis
